Organism: [Enterobacter] lignolyticus SCF1. Proteins placed by automatic annotation (unreviewed entries).

Sub-pathway: L-asparagine from L-aspartate (ammonia route)
Step 1 of 1: aspartate--ammonia ligase (EC 6.3.1.1). Genes: asnA (Entcl_4409, E3G5N5)
  L-aspartate + NH4(+) + ATP = L-asparagine + AMP + diphosphate + H(+) [RHEA:11372]

Pathway: L-asparagine biosynthesis (amino-acid biosynthesis) in [Enterobacter] lignolyticus SCF1.
